Organism: Lupinus albus
Source: MapMan bin assignment (PLAZA 5.0)

Genes assigned to this bin (2):
- Lalb_Chr14g0364031
- Lalb_Chr22g0359901

MapMan bin: RNA processing > RNA 5'-end capping > CBP80-CBP20 mRNA Cap-Binding complex (CBC) > component CBP80
Identifier: 16.1.3.1
Parent bin: RNA processing > RNA 5'-end capping > CBP80-CBP20 mRNA Cap-Binding complex (CBC)
